Organism: Eragrostis curvula
Source: MapMan bin assignment (PLAZA 5.0)

Genes assigned to this bin (3):
- EJB05_37819
- EJB05_07747
- EJB05_21144

MapMan bin: Protein homeostasis > ubiquitin-proteasome system > ubiquitin-fold protein deconjugation > ubiquitin deconjugation > UBP deubiquitinase activities > deubiquitinase (UBP3-4)
Identifier: 19.2.3.1.1.2
Parent bin: Protein homeostasis > ubiquitin-proteasome system > ubiquitin-fold protein deconjugation > ubiquitin deconjugation > UBP deubiquitinase activities
